Proteasomal Pup-dependent pathway in Nocardioides anomalus

Class: Protein degradation. Proteins placed by automatic annotation (unreviewed entries).

Other members. Genes: prcA (G5V58_10970, A0A6G6WD03), pup (G5V58_10960, A0A6G6WDC5), prcB (G5V58_10965, A0A6G6WDH9), pafA (G5V58_10980, A0A6G6WDU1)
